Organism: Acer truncatum
Source: MapMan bin assignment (PLAZA 5.0)

Component RPT1 (1):
Atru.chr1.4169

Component RPT2 (1):
Atru.chr5.1932

Component RPT3 (1):
Atru.chr10.2348

Component RPT4 (2):
Atru.chr13.406, Atru.chr9.357

Component RPT5 (1):
Atru.chr2.72

Component RPT6 (1):
Atru.chr7.1249

MapMan bin: Protein homeostasis > ubiquitin-proteasome system > 26S proteasome > 19S regulatory particle > ATPase components
Identifier: 19.2.5.2.1
Parent bin: Protein homeostasis > ubiquitin-proteasome system > 26S proteasome > 19S regulatory particle
Child terms with annotated genes: Protein homeostasis > ubiquitin-proteasome system > 26S proteasome > 19S regulatory particle > ATPase components > regulatory component RPT1 (1); Protein homeostasis > ubiquitin-proteasome system > 26S proteasome > 19S regulatory particle > ATPase components > regulatory component RPT2 (1); Protein homeostasis > ubiquitin-proteasome system > 26S proteasome > 19S regulatory particle > ATPase components > regulatory component RPT3 (1); Protein homeostasis > ubiquitin-proteasome system > 26S proteasome > 19S regulatory particle > ATPase components > regulatory component RPT4 (2); Protein homeostasis > ubiquitin-proteasome system > 26S proteasome > 19S regulatory particle > ATPase components > regulatory component RPT5 (1); Protein homeostasis > ubiquitin-proteasome system > 26S proteasome > 19S regulatory particle > ATPase components > regulatory component RPT6 (1)
